Acinetobacter pittii HUM14

Carbohydrate-active enzymes of this genome, by CAZy family (locus or protein name [GenBank protein]).
Taxonomy ID: 48296
Lineage: cellular organisms; Bacteria; Pseudomonadati; Pseudomonadota; Gammaproteobacteria; Moraxellales; Moraxellaceae; Acinetobacter; Acinetobacter calcoaceticus/baumannii complex
Glycoside Hydrolases (GH) in 17 proteins; GlycosylTransferases (GT) in 22 proteins; Carbohydrate Esterases (CE) in 3 proteins; Carbohydrate-Binding Modules (CBM) in 4 proteins

GH3 (1): SOI79_04935 (NagZ) [WPP81837.1]
GH19 (1): SOI79_08395 [WPP82466.1]
GH23 (5): SOI79_10165 (SlT) [WPP79274.1]; SOI79_06560 [WPP82140.1]; SOI79_12040 [WPP79608.1]; SOI79_11375 [WPP79487.1]; SOI79_12055 (YfhD) [WPP79611.1]
GH23+CBM50+CBM50+CBM50+CBM50+CBM50+CBM50+CBM50+CBM50 (1): SOI79_01435 (MltD) [WPP81200.1]
GH25 (1): SOI79_06505 (YegX) [WPP82130.1]
GH103 (2): SOI79_07570 [WPP82318.1]; SOI79_14010 (MltB) [WPP79980.1]
GH108 (2): SOI79_13780 [WPP79937.1]; SOI79_00660 [WPP81060.1]
GHnc (3): SOI79_13730 [WPP79927.1]; SOI79_12690 (MltG) [WPP79730.1]; SOI79_14005 [WPP79979.1]
GT2 (8): SOI79_14850 (PgaC) [WPP80133.1]; SOI79_02045 (PgaC) [WPP81315.1]; SOI79_10590 [WPP79343.1]; SOI79_07255 [WPP82263.1]; SOI79_07240 [WPP82260.1]; SOI79_12905 (IcaA) [WPP79769.1]; SOI79_00555 [WPP81041.1]; SOI79_07235 [WPP82259.1]
GT4 (4): SOI79_05255 (LpsB) [WPP81898.1]; SOI79_04925 [WPP82733.1]; SOI79_10580 [WPP79341.1]; SOI79_03720 (TagE) [WPP81626.1]
GT19 (1): SOI79_17650 (LpxB) [WPP80641.1]
GT20 (1): SOI79_03370 (OtsA) [WPP81562.1]
GT28 (1): SOI79_08540 (MurG) [WPP82494.1]
GT30 (1): SOI79_08655 (KdtA) [WPP82516.1]
GT51 (3): SOI79_01785 (MtgA) [WPP81266.1]; SOI79_14185 (MrcB) [WPP80012.1]; SOI79_09280 (PonA) [WPP82630.1]
GT119 (2): SOI79_14015 (RodA) [WPP79981.1]; SOI79_06220 (FtsW) [WPP82075.1]
GTnc (1): SOI79_07295 [WPP82271.1]
CE4 (1): SOI79_08455 (PuuE) [WPP82477.1]
CE4+GH153 (1): SOI79_02050 (PgaB) [WPP81316.1]
CE11 (1): SOI79_08570 (LpxC) [WPP82500.1]
CBM50 (3): SOI79_03285 (LysM) [WPP81545.1]; SOI79_06625 [WPP82147.1]; SOI79_13185 (NlpD) [WPP79823.1]